A KEGG organism pathway
Organism: Perognathus longimembris pacificus (Pacific pocket mouse) (Eukaryotes > Animals > Mammals > Rodents)
Derived from the reference map by orthology, which does not show that the pathway is active here.

Reaction sequence 1 (genes listed for only part of it):
1) 4-Hydroxybenzoate + all-trans-Polyprenyl diphosphate => 4-Hydroxy-3-polyprenylbenzoate. all-trans-Polyprenyl diphosphate + 4-Hydroxybenzoate <=> 4-Hydroxy-3-polyprenylbenzoate + Diphosphate (R05000, EC 2.5.1.39). Catalysed by 4-hydroxybenzoate polyprenyltransferase: Coq2 (125364646).
2) 4-Hydroxy-3-polyprenylbenzoate => 3,4-Dihydroxy-5-polyprenylbenzoate. 4-Hydroxy-3-polyprenylbenzoate + 2 Reduced [2Fe-2S] ferredoxin + Oxygen + 2 H+ <=> 3,4-Dihydroxy-5-polyprenylbenzoate + 2 Oxidized [2Fe-2S] ferredoxin + H2O (R08770, EC 1.14.15.45). Catalysed by 4-hydroxy-3-polyprenylbenzoate 5-hydroxylase / 2-methoxy-6-polyprenylphenol 4-hydroxylase: Coq6 (125363617).
3) 3,4-Dihydroxy-5-polyprenylbenzoate => 3-Methoxy-4-hydroxy-5-polyprenylbenzoate. 3,4-Dihydroxy-5-polyprenylbenzoate + S-Adenosyl-L-methionine <=> 3-Methoxy-4-hydroxy-5-polyprenylbenzoate + S-Adenosyl-L-homocysteine (R08771, EC 2.1.1.114). Catalysed by polyprenyldihydroxybenzoate methyltransferase / 3-demethylubiquinol 3-O-methyltransferase: Coq3 (125357110).
4) 3-Methoxy-4-hydroxy-5-polyprenylbenzoate => 2-Polyprenyl-6-methoxyphenol. 3-Methoxy-4-hydroxy-5-polyprenylbenzoate <=> 2-Polyprenyl-6-methoxyphenol + CO2 (R08772, EC 4.1.1.130). Catalysed by 4-hydroxy-3-methoxy-5-polyprenylbenzoate decarboxylase: Coq4 (125349687).
5) 2-Polyprenyl-6-methoxyphenol => 2-Methoxy-6-all-trans-polyprenyl-1,4-benzoquinol. 2-Polyprenyl-6-methoxyphenol + 2 Reduced [2Fe-2S] ferredoxin + Oxygen + 2 H+ <=> 2-Methoxy-6-all-trans-polyprenyl-1,4-benzoquinol + 2 Oxidized [2Fe-2S] ferredoxin + H2O (R13426, EC 1.14.15.46). Catalysed by 4-hydroxy-3-polyprenylbenzoate 5-hydroxylase / 2-methoxy-6-polyprenylphenol 4-hydroxylase: Coq6.
6) 2-Methoxy-6-all-trans-polyprenyl-1,4-benzoquinol => 5-Methoxy-2-methyl-3-(all-trans-polyprenyl)benzene-1,4-diol. S-Adenosyl-L-methionine + 2-Methoxy-6-all-trans-polyprenyl-1,4-benzoquinol <=> S-Adenosyl-L-homocysteine + 5-Methoxy-2-methyl-3-(all-trans-polyprenyl)benzene-1,4-diol (R09737, EC 2.1.1.201). Catalysed by 2-methoxy-6-polyprenyl-1,4-benzoquinol methylase: Coq5 (125349051).
7) 5-Methoxy-2-methyl-3-(all-trans-polyprenyl)benzene-1,4-diol <=> 2-Polyprenyl-3-methyl-6-methoxy-1,4-benzoquinone. Reaction R13456. No gene is listed for this step.
8) 2-Polyprenyl-3-methyl-6-methoxy-1,4-benzoquinone => 2-Polyprenyl-3-methyl-5-hydroxy-6-methoxy-1,4-benzoquinone. 2-Polyprenyl-3-methyl-6-methoxy-1,4-benzoquinone + NADH + Oxygen <=> 2-Polyprenyl-3-methyl-5-hydroxy-6-methoxy-1,4-benzoquinone + NAD+ + H2O (R13408, EC 1.14.13.253). Catalysed by 3-demethoxyubiquinone 3-hydroxylase (NADH): Coq7 (125340639).
9) 2-Polyprenyl-3-methyl-5-hydroxy-6-methoxy-1,4-benzoquinone <=> Ubiquinone. 2-Polyprenyl-3-methyl-5-hydroxy-6-methoxy-1,4-benzoquinone + S-Adenosyl-L-methionine <=> Ubiquinone + S-Adenosyl-L-homocysteine (R08781, EC 2.1.1.64). Catalysed by polyprenyldihydroxybenzoate methyltransferase / 3-demethylubiquinol 3-O-methyltransferase: Coq3.

Further reactions:
5-Methoxy-2-methyl-3-(all-trans-polyprenyl)benzene-1,4-diol => 3-Demethylubiquinol. 5-Methoxy-2-methyl-3-(all-trans-polyprenyl)benzene-1,4-diol + Reduced acceptor + Oxygen <=> 3-Demethylubiquinol + Acceptor + H2O (R12067, EC 1.14.99.60). Catalysed by 3-demethoxyubiquinol 3-hydroxylase: Coq7.
Phylloquinol => Vitamin K1 epoxide. Gla protein + Vitamin K1 epoxide + H2O <=> Gla protein precursor + Phylloquinol + CO2 + Oxygen (R05144, EC 4.1.1.90). Catalysed by vitamin K-dependent gamma-carboxylase: Ggcx (125356225).
Vitamin K1 epoxide => Phylloquinone. Phylloquinone + Oxidized dithiothreitol + H2O <=> Vitamin K1 epoxide + Dithiothreitol (R03511, EC 1.17.4.4). Catalysed by vitamin-K-epoxide reductase (warfarin-sensitive): Vkorc1l1 (125338758), Vkorc1 (125341148).
Phylloquinone => Phylloquinol. Phylloquinone + NADH + H+ <=> Phylloquinol + NAD+ (R03816, EC 1.6.5.2). Catalysed by NAD(P)H dehydrogenase (quinone): Nqo1 (125358235).
Links 2-Polyprenyl-3-methyl-6-methoxy-1,4-benzoquinone and 2-Polyprenyl-3-methyl-5-hydroxy-6-methoxy-1,4-benzoquinone. 2-Polyprenyl-3-methyl-6-methoxy-1,4-benzoquinone + Reduced acceptor + Oxygen <=> 2-Polyprenyl-3-methyl-5-hydroxy-6-methoxy-1,4-benzoquinone + Acceptor + H2O (R08775, EC 1.14.13.-). Catalysed by 3-demethoxyubiquinol 3-hydroxylase: Coq7.
Menaquinol => 2,3-Epoxymenaquinone. 2,3-Epoxymenaquinone + Gla protein + H2O <=> Menaquinol + Gla protein precursor + CO2 + Oxygen (R09991, EC 4.1.1.90). Catalysed by vitamin K-dependent gamma-carboxylase: Ggcx.
2,3-Epoxymenaquinone => Menaquinone. 2,3-Epoxymenaquinone + Dithiothreitol <=> Menaquinone + Oxidized dithiothreitol + H2O (R09992, EC 1.17.4.4). Catalysed by vitamin-K-epoxide reductase (warfarin-sensitive): Vkorc1l1, Vkorc1.
Menaquinone => Menaquinol. Menaquinone + H+ + NADH <=> Menaquinol + NAD+ (R02964, EC 1.6.5.2). Catalysed by NAD(P)H dehydrogenase (quinone): Nqo1.
L-Tyrosine => 3-(4-Hydroxyphenyl)pyruvate. L-Tyrosine + 2-Oxoglutarate <=> 3-(4-Hydroxyphenyl)pyruvate + L-Glutamate (R00734, EC 2.6.1.5). Catalysed by tyrosine aminotransferase: Tat (125357973).
3-(4-Hydroxyphenyl)pyruvate => Homogentisate. 3-(4-Hydroxyphenyl)pyruvate + Oxygen <=> Homogentisate + CO2 (R02521, EC 1.13.11.27). Catalysed by 4-hydroxyphenylpyruvate dioxygenase: Hpd (125349158).
2-Hexaprenyl-3-methyl-5-hydroxy-6-methoxy-1,4-benzoquinone => Ubiquinone. 2-Hexaprenyl-3-methyl-5-hydroxy-6-methoxy-1,4-benzoquinone + S-Adenosyl-L-methionine <=> Ubiquinone-6 + S-Adenosyl-L-homocysteine (R02175, EC 2.1.1.64). Catalysed by polyprenyldihydroxybenzoate methyltransferase / 3-demethylubiquinol 3-O-methyltransferase: Coq3.
S-Adenosyl-L-methionine + 3-Demethylubiquinone-9 <=> S-Adenosyl-L-homocysteine + Ubiquinone-9 (R07235, EC 2.1.1.64). Catalysed by polyprenyldihydroxybenzoate methyltransferase / 3-demethylubiquinol 3-O-methyltransferase: Coq3.
2-Polyprenyl-6-methoxyphenol + Oxygen <=> 2-Polyprenyl-6-methoxy-1,4-benzoquinone + H2O (R08773, EC 1.14.13.-). Catalysed by 4-hydroxy-3-polyprenylbenzoate 5-hydroxylase / 2-methoxy-6-polyprenylphenol 4-hydroxylase: Coq6.
2-Polyprenyl-6-methoxy-1,4-benzoquinone + S-Adenosyl-L-methionine <=> 2-Polyprenyl-3-methyl-6-methoxy-1,4-benzoquinone + S-Adenosyl-L-homocysteine (R08774). Catalysed by 2-methoxy-6-polyprenyl-1,4-benzoquinol methylase: Coq5.

The pathway described above: Ubiquinone and other terpenoid-quinone biosynthesis - Perognathus longimembris pacificus (Pacific pocket mouse)
KEGG pathway plop00130
Class: Metabolism > Metabolism of cofactors and vitamins

Ubiquinone (UQ), also called coenzyme Q, and plastoquinone (PQ) are electron carriers in oxidative phosphorylation and photosynthesis, respectively. The quinoid nucleus of ubiquinone is derived from the shikimate pathway; 4-hydroxybenzoate is directly formed from chorismate in bacteria, while it can be formed from either chorismate or tyrosine in yeast. The following biosynthesis of terpenoid moiety involves reactions of prenylation, decarboxylation, and three hydroxylations alternating with three methylations. The order of these reactions are somewhat different between bacteria and yeast. Phylloquinone (vitamin K1), menaquinone (vitamin K2), and tocopherol (vitamin E) are fat-soluble vitamins. Phylloquinone is a compound present in all photosynthetic plants serving as a cofactor for photosystem I-mediated electron transport. Menaquinone is an obligatory component of the electron-transfer pathway in bacteria.

Modules complete in this genome:
Ubiquinone biosynthesis, eukaryotes, 4-hydroxybenzoate + polyprenyl-PP => ubiquinone (M00128)
